KLK9
Organism: Homo sapiens
Evidence: text mining, prediction, high-throughput screens or automatic expansion of pathway diagrams; not curated as such by hand
Identifier: Q9UKQ9
Protein name: Kallikrein-9

Text-mined or predicted regulation:
Transcription factors without a cited paper, each regulates transcription of KLK9: BCL3, CHD2, E2F6, EBF1, EP300, MEF2A, NFKB1, PBX3, POU2F2, SPI1, SRF, STAT3, TBP, TCF12, USF1, ZEB1 [ENCODE-distal]; EGR1 [PAZAR, DoRothEA confidence D]

Intercellular roles and location: ecm, intracellular, secreted